Gut microbiome atlas model msp_0246: alpha-Linolenic acid metabolism
Organism: Tyzzerella nexilis (metagenomic species pangenome msp_0246)
3 reactions.
The model file names no subsystems; reactions are grouped by the subsystem or pathway that their identifiers have in BiGG, VMH, KEGG or MetaCyc, so a group may be only a fragment of its pathway.

1. rxn07679, EC 4.2.1.17, 4.2.1.74
   H2O + trans-2-Enoyl-OPC8-CoA -> 3-Hydroxy-OPC8-CoA  (cytosol)

2. rxn07683, EC 4.2.1.17, 4.2.1.74
   H2O + trans-2-Enoyl-OPC6-CoA -> 3-Hydroxy-OPC6-CoA  (cytosol)

3. rxn07687, EC 4.2.1.17, 4.2.1.74
   H2O + trans-2-Enoyl-OPC4-CoA -> 3-Hydroxy-OPC4-CoA  (cytosol)